Organism: Cladophialophora psammophila CBS 110553. Proteins placed by automatic annotation (unreviewed entries).

Other members. Genes: A1O5_10257 (W9WEP1)

Pathway: xylan degradation (glycan degradation) in Cladophialophora psammophila CBS 110553.
